MapMan bin: Enzyme classification > EC_3 hydrolases > EC_3.1 hydrolase acting on ester bond
Species: Brassica oleracea
Database: MapMan bin assignment (PLAZA 5.0)
Identifier: 50.3.1
Parent bin: Enzyme classification > EC_3 hydrolases

Genes assigned to this bin (51):
- BolC1t00560H
- BolC1t01507H
- BolC1t01508H
- BolC1t02437H
- BolC1t02438H
- BolC1t05854H
- BolC2t05965H
- BolC2t05971H
- BolC2t05974H
- BolC2t05977H
- BolC2t10918H
- BolC3t13134H
- BolC3t15154H
- BolC3t15194H
- BolC3t15406H
- BolC3t15804H
- BolC3t16022H
- BolC3t17329H
- BolC3t17634H
- BolC3t18009H
- BolC3t18449H
- BolC3t20467H
- BolC3t20602H
- BolC3t20603H
- BolC3t20604H
- BolC4t21919H
- BolC4t23682H
- BolC4t25830H
- BolC4t27604H
- BolC5t32074H
- BolC6t37018H
- BolC6t37374H
- BolC6t37828H
- BolC6t39255H
- BolC7t41543H
- BolC7t43644H
- BolC7t45387H
- BolC7t46561H
- BolC8t47059H
- BolC8t47245H
- BolC8t47781H
- BolC8t47782H
- BolC8t48486H
- BolC8t49054H
- BolC8t52370H
- BolC8t52697H
- BolC9t53289H
- BolC9t53922H
- BolC9t55829H
- BolC9t58279H
- BolC9t58854H
